Psychrobacter_glaciei_S2_bc02_testmultiplegenomes (TheMEMOLab/SalmonMicrobialGenomeAtlas_SMGA): Fatty Acid Degradation
Organism: Psychrobacter glaciei
12 reactions and 28 genes.
The model file names no subsystems; reactions are grouped by the subsystem or pathway that their identifiers have in BiGG, VMH, KEGG or MetaCyc, so a group may be only a fragment of its pathway.

1. Acetyl CoA acetyl CoA C acetyltransferase (R_rxn00178), EC 2.3.1.9
   2 Acetyl-CoA -> CoA + Acetoacetyl-CoA  (cytosol)
   Genes: (Psychrobacter_glaciei_S2_bc02__testmultiplegenomes.RAST.CDS.8 or Psychrobacter_glaciei_S2_bc02__testmultiplegenomes.RAST.CDS.906 or Psychrobacter_glaciei_S2_bc02__testmultiplegenomes.RAST.CDS.258 or Psychrobacter_glaciei_S2_bc02__testmultiplegenomes.RAST.CDS.2394) or (Psychrobacter_glaciei_S2_bc02__testmultiplegenomes.RAST.CDS.1634 or Psychrobacter_glaciei_S2_bc02__testmultiplegenomes.RAST.CDS.2394 or Psychrobacter_glaciei_S2_bc02__testmultiplegenomes.RAST.CDS.1635 or Psychrobacter_glaciei_S2_bc02__testmultiplegenomes.RAST.CDS.745 or Psychrobacter_glaciei_S2_bc02__testmultiplegenomes.RAST.CDS.906)

2. S 3 Hydroxybutanoyl CoA NAD plus oxidoreductase (R_rxn01451), EC 1.1.1.211, 1.1.1.35
   NAD+ + (S)-3-Hydroxybutanoyl-CoA <-> H+ + NADH + Acetoacetyl-CoA  (cytosol)
   Genes: (Psychrobacter_glaciei_S2_bc02__testmultiplegenomes.RAST.CDS.904 or Psychrobacter_glaciei_S2_bc02__testmultiplegenomes.RAST.CDS.1637 or Psychrobacter_glaciei_S2_bc02__testmultiplegenomes.RAST.CDS.905 or Psychrobacter_glaciei_S2_bc02__testmultiplegenomes.RAST.CDS.7 or Psychrobacter_glaciei_S2_bc02__testmultiplegenomes.RAST.CDS.300 or Psychrobacter_glaciei_S2_bc02__testmultiplegenomes.RAST.CDS.1636) or (Psychrobacter_glaciei_S2_bc02__testmultiplegenomes.RAST.CDS.2543 or Psychrobacter_glaciei_S2_bc02__testmultiplegenomes.RAST.CDS.3075 or Psychrobacter_glaciei_S2_bc02__testmultiplegenomes.RAST.CDS.1637 or Psychrobacter_glaciei_S2_bc02__testmultiplegenomes.RAST.CDS.2542 or Psychrobacter_glaciei_S2_bc02__testmultiplegenomes.RAST.CDS.1981 or Psychrobacter_glaciei_S2_bc02__testmultiplegenomes.RAST.CDS.1636 or Psychrobacter_glaciei_S2_bc02__testmultiplegenomes.RAST.CDS.7)

3. Palmitoyl CoA oxygen 2 oxidoreductase (R_rxn00946), EC 1.3.3.6, 1.3.8.9, 1.3.99.-
   H+ + FAD + Palmitoyl-CoA (n-C16:0CoA) <-> FADH2 + Trans-Hexadec-2-enoyl-CoA  (cytosol)
   Genes: Psychrobacter_glaciei_S2_bc02__testmultiplegenomes.RAST.CDS.1505 or Psychrobacter_glaciei_S2_bc02__testmultiplegenomes.RAST.CDS.2017 or Psychrobacter_glaciei_S2_bc02__testmultiplegenomes.RAST.CDS.146 or Psychrobacter_glaciei_S2_bc02__testmultiplegenomes.RAST.CDS.4 or Psychrobacter_glaciei_S2_bc02__testmultiplegenomes.RAST.CDS.2189 or Psychrobacter_glaciei_S2_bc02__testmultiplegenomes.RAST.CDS.907 or Psychrobacter_glaciei_S2_bc02__testmultiplegenomes.RAST.CDS.145

4. Glutaryl CoA acceptor 2 3 oxidoreductase decarboxylating (R_rxn01802), EC 1.3.99.7
   H+ + FAD + Glutaryl-CoA mitochondria -> CO2 + FADH2 + Crotonoyl-CoA  (cytosol)
   Genes: (Psychrobacter_glaciei_S2_bc02__testmultiplegenomes.RAST.CDS.4 or Psychrobacter_glaciei_S2_bc02__testmultiplegenomes.RAST.CDS.2189 or Psychrobacter_glaciei_S2_bc02__testmultiplegenomes.RAST.CDS.145 or Psychrobacter_glaciei_S2_bc02__testmultiplegenomes.RAST.CDS.907 or Psychrobacter_glaciei_S2_bc02__testmultiplegenomes.RAST.CDS.2017 or Psychrobacter_glaciei_S2_bc02__testmultiplegenomes.RAST.CDS.146 or Psychrobacter_glaciei_S2_bc02__testmultiplegenomes.RAST.CDS.1505) or (Psychrobacter_glaciei_S2_bc02__testmultiplegenomes.RAST.CDS.890 or Psychrobacter_glaciei_S2_bc02__testmultiplegenomes.RAST.CDS.889)

5. Butanoyl CoA oxygen 2 oxidoreductase (R_rxn00872), EC 1.3.3.6, 1.3.8.1, 1.3.99.-
   FADH2 + Crotonoyl-CoA -> H+ + FAD + Butanoyl-CoA  (cytosol)
   Genes: (Psychrobacter_glaciei_S2_bc02__testmultiplegenomes.RAST.CDS.4 or Psychrobacter_glaciei_S2_bc02__testmultiplegenomes.RAST.CDS.2189 or Psychrobacter_glaciei_S2_bc02__testmultiplegenomes.RAST.CDS.907 or Psychrobacter_glaciei_S2_bc02__testmultiplegenomes.RAST.CDS.145 or Psychrobacter_glaciei_S2_bc02__testmultiplegenomes.RAST.CDS.2017 or Psychrobacter_glaciei_S2_bc02__testmultiplegenomes.RAST.CDS.146 or Psychrobacter_glaciei_S2_bc02__testmultiplegenomes.RAST.CDS.1505) or Psychrobacter_glaciei_S2_bc02__testmultiplegenomes.RAST.CDS.656

6. S 3 Hydroxybutanoyl CoA hydro lyase (R_rxn02167), EC 4.2.1.-, 4.2.1.17, 4.2.1.55
   (S)-3-Hydroxybutanoyl-CoA -> H2O + Crotonoyl-CoA  (cytosol)
   Genes: (Psychrobacter_glaciei_S2_bc02__testmultiplegenomes.RAST.CDS.2542 or Psychrobacter_glaciei_S2_bc02__testmultiplegenomes.RAST.CDS.1981 or Psychrobacter_glaciei_S2_bc02__testmultiplegenomes.RAST.CDS.1637 or Psychrobacter_glaciei_S2_bc02__testmultiplegenomes.RAST.CDS.3075 or Psychrobacter_glaciei_S2_bc02__testmultiplegenomes.RAST.CDS.2543 or Psychrobacter_glaciei_S2_bc02__testmultiplegenomes.RAST.CDS.7 or Psychrobacter_glaciei_S2_bc02__testmultiplegenomes.RAST.CDS.1636) or Psychrobacter_glaciei_S2_bc02__testmultiplegenomes.RAST.CDS.54

7. S 3 Hydroxybutanoyl CoA 3 epimerase (R_rxn02345), EC 5.1.2.3
   (S)-3-Hydroxybutanoyl-CoA <-> 3hbcoa_R  (cytosol)
   Genes: Psychrobacter_glaciei_S2_bc02__testmultiplegenomes.RAST.CDS.1637 or Psychrobacter_glaciei_S2_bc02__testmultiplegenomes.RAST.CDS.905 or Psychrobacter_glaciei_S2_bc02__testmultiplegenomes.RAST.CDS.904 or Psychrobacter_glaciei_S2_bc02__testmultiplegenomes.RAST.CDS.1636

8. Octanoyl CoA oxygen 2 oxidoreductase (R_rxn02679), EC 1.3.3.6, 1.3.99.-, 1.3.99.13
   H+ + FAD + Octanoyl-CoA (n-C8:0CoA) <-> FADH2 + Trans-Oct-2-enoyl-CoA  (cytosol)
   Genes: Psychrobacter_glaciei_S2_bc02__testmultiplegenomes.RAST.CDS.1505 or Psychrobacter_glaciei_S2_bc02__testmultiplegenomes.RAST.CDS.146 or Psychrobacter_glaciei_S2_bc02__testmultiplegenomes.RAST.CDS.2017 or Psychrobacter_glaciei_S2_bc02__testmultiplegenomes.RAST.CDS.4 or Psychrobacter_glaciei_S2_bc02__testmultiplegenomes.RAST.CDS.2189 or Psychrobacter_glaciei_S2_bc02__testmultiplegenomes.RAST.CDS.145 or Psychrobacter_glaciei_S2_bc02__testmultiplegenomes.RAST.CDS.907

9. Lauroyl CoA acceptor 2 3 oxidoreductase (R_rxn02720), EC 1.3.3.6, 1.3.99.-, 1.3.99.13
   H+ + FAD + Dodecanoyl-CoA (n-C12:0CoA) <-> FADH2 + Trans-Dodec-2-enoyl-CoA  (cytosol)
   Genes: Psychrobacter_glaciei_S2_bc02__testmultiplegenomes.RAST.CDS.4 or Psychrobacter_glaciei_S2_bc02__testmultiplegenomes.RAST.CDS.2189 or Psychrobacter_glaciei_S2_bc02__testmultiplegenomes.RAST.CDS.907 or Psychrobacter_glaciei_S2_bc02__testmultiplegenomes.RAST.CDS.145 or Psychrobacter_glaciei_S2_bc02__testmultiplegenomes.RAST.CDS.1505 or Psychrobacter_glaciei_S2_bc02__testmultiplegenomes.RAST.CDS.2017 or Psychrobacter_glaciei_S2_bc02__testmultiplegenomes.RAST.CDS.146

10. Tetradecanoyl CoA acceptor 2 3 oxidoreductase (R_rxn02803), EC 1.3.3.6, 1.3.99.-, 1.3.99.13
   H+ + FAD + Tetradecanoyl-CoA (n-C14:0CoA) <-> FADH2 + Trans-Tetradec-2-enoyl-CoA  (cytosol)
   Genes: Psychrobacter_glaciei_S2_bc02__testmultiplegenomes.RAST.CDS.1505 or Psychrobacter_glaciei_S2_bc02__testmultiplegenomes.RAST.CDS.146 or Psychrobacter_glaciei_S2_bc02__testmultiplegenomes.RAST.CDS.2017 or Psychrobacter_glaciei_S2_bc02__testmultiplegenomes.RAST.CDS.145 or Psychrobacter_glaciei_S2_bc02__testmultiplegenomes.RAST.CDS.907 or Psychrobacter_glaciei_S2_bc02__testmultiplegenomes.RAST.CDS.4 or Psychrobacter_glaciei_S2_bc02__testmultiplegenomes.RAST.CDS.2189

11. Hexanoyl CoA acceptor 2 3 oxidoreductase (R_rxn03251), EC 1.3.3.6, 1.3.8.1, 1.3.99.-
   H+ + FAD + Hexanoyl-CoA (n-C6:0CoA) <-> FADH2 + Trans-Hex-2-enoyl-CoA  (cytosol)
   Genes: (Psychrobacter_glaciei_S2_bc02__testmultiplegenomes.RAST.CDS.2189 or Psychrobacter_glaciei_S2_bc02__testmultiplegenomes.RAST.CDS.4 or Psychrobacter_glaciei_S2_bc02__testmultiplegenomes.RAST.CDS.907 or Psychrobacter_glaciei_S2_bc02__testmultiplegenomes.RAST.CDS.145 or Psychrobacter_glaciei_S2_bc02__testmultiplegenomes.RAST.CDS.1505 or Psychrobacter_glaciei_S2_bc02__testmultiplegenomes.RAST.CDS.146 or Psychrobacter_glaciei_S2_bc02__testmultiplegenomes.RAST.CDS.2017) or Psychrobacter_glaciei_S2_bc02__testmultiplegenomes.RAST.CDS.656

12. Decanoyl CoA acceptor 2 3 oxidoreductase (R_rxn03253), EC 1.3.3.6, 1.3.99.-, 1.3.99.13
   H+ + FAD + Decanoyl-CoA (n-C10:0CoA) <-> FADH2 + Trans-Dec-2-enoyl-CoA  (cytosol)
   Genes: Psychrobacter_glaciei_S2_bc02__testmultiplegenomes.RAST.CDS.146 or Psychrobacter_glaciei_S2_bc02__testmultiplegenomes.RAST.CDS.2017 or Psychrobacter_glaciei_S2_bc02__testmultiplegenomes.RAST.CDS.1505 or Psychrobacter_glaciei_S2_bc02__testmultiplegenomes.RAST.CDS.907 or Psychrobacter_glaciei_S2_bc02__testmultiplegenomes.RAST.CDS.145 or Psychrobacter_glaciei_S2_bc02__testmultiplegenomes.RAST.CDS.4 or Psychrobacter_glaciei_S2_bc02__testmultiplegenomes.RAST.CDS.2189